Glycerophospholipid metabolism in Paenibacillus pasadenensis

Class: Membrane lipid metabolism. Proteins placed by automatic annotation (unreviewed entries).

Member: glycerol-3-phosphate dehydrogenase [NAD(P)(+)] (EC 1.1.1.94); glycerol-3-phosphate dehydrogenase (NAD(+)) (EC 1.1.1.8). Genes: gpsA (B8V81_4065, A0A2N5N5J8)
  sn-glycerol 3-phosphate + NAD(+) = dihydroxyacetone phosphate + NADH + H(+) [RHEA:11092]
  sn-glycerol 3-phosphate + NADP(+) = dihydroxyacetone phosphate + NADPH + H(+) [RHEA:11096]
